MapMan bin: DNA damage response > nucleotide excision repair (NER) > transcription-coupled nucleotide excision repair (TC-NER)
Species: Brachypodium distachyon
Database: MapMan bin assignment (PLAZA 5.0)
Identifier: 14.6.2
Parent bin: DNA damage response > nucleotide excision repair (NER)
Child terms with annotated genes: DNA damage response > nucleotide excision repair (NER) > transcription-coupled nucleotide excision repair (TC-NER) > DNA repair protein (CSA) (1); DNA damage response > nucleotide excision repair (NER) > transcription-coupled nucleotide excision repair (TC-NER) > DNA repair protein (CSB/ERCC6) (1); DNA damage response > nucleotide excision repair (NER) > transcription-coupled nucleotide excision repair (TC-NER) > deubiquitinase (UBP12-13) (4); DNA damage response > nucleotide excision repair (NER) > transcription-coupled nucleotide excision repair (TC-NER) > DNA repair factor (UVSSA) (1)

DNA damage response > nucleotide excision repair (NER) > transcription-coupled nucleotide excision repair (TC-NER) > DNA repair protein (CSA) (1):
- LOC100837859 (DNA excision repair protein ERCC-8)

DNA damage response > nucleotide excision repair (NER) > transcription-coupled nucleotide excision repair (TC-NER) > DNA repair protein (CSB/ERCC6) (1):
LOC100838784

DNA damage response > nucleotide excision repair (NER) > transcription-coupled nucleotide excision repair (TC-NER) > deubiquitinase (UBP12-13) (4):
- LOC100831891 (ubiquitin carboxyl-terminal hydrolase 12)
- LOC100832490 (ubiquitin carboxyl-terminal hydrolase 12)
- LOC100834129 (ubiquitin carboxyl-terminal hydrolase 12)
- LOC100843772 (ubiquitin carboxyl-terminal hydrolase 13)

DNA damage response > nucleotide excision repair (NER) > transcription-coupled nucleotide excision repair (TC-NER) > DNA repair factor (UVSSA) (1):
LOC100828500
